Ethanolamine degradation in Pseudoduganella lutea

Class: Amine and polyamine degradation. Proteins placed by automatic annotation (unreviewed entries).

Member: ethanolamine ammonia-lyase (EC 4.3.1.7). Genes: eutC (EWM63_01510, A0A4P6KRW2), eutB (EWM63_01505, A0A4P6KSJ4)
  ethanolamine = acetaldehyde + NH4(+) [RHEA:15313]
